MapMan bin: Lipid metabolism > fatty acid biosynthesis > fatty acid desaturation
Species: Vaccinium macrocarpon
Database: MapMan bin assignment (PLAZA 5.0)
Identifier: 5.1.7
Parent bin: Lipid metabolism > fatty acid biosynthesis
Child terms with annotated genes: Lipid metabolism > fatty acid biosynthesis > fatty acid desaturation > electron supply (10); Lipid metabolism > fatty acid biosynthesis > fatty acid desaturation > delta-9 stearoyl-ACP desaturase (7); Lipid metabolism > fatty acid biosynthesis > fatty acid desaturation > delta-12/delta-15 fatty acid desaturase (FAD2/3/6-8) (7); Lipid metabolism > fatty acid biosynthesis > fatty acid desaturation > trans-delta-3-hexadecenoic acid phosphatidylglycerol desaturase (FAD4) (2); Lipid metabolism > fatty acid biosynthesis > fatty acid desaturation > delta-7/delta-9 fatty acid desaturase (FAD5/ADS) (1)

Lipid metabolism > fatty acid biosynthesis > fatty acid desaturation > electron supply (10):
vmacro02759 vmacro04292 vmacro06420 vmacro07640 vmacro10148 vmacro14752 vmacro15523 vmacro17043 vmacro20924 vmacro21455

Lipid metabolism > fatty acid biosynthesis > fatty acid desaturation > delta-9 stearoyl-ACP desaturase (7):
vmacro03298, vmacro00692, vmacro03301, vmacro15694, vmacro15695, vmacro00691, vmacro04893

Lipid metabolism > fatty acid biosynthesis > fatty acid desaturation > delta-12/delta-15 fatty acid desaturase (FAD2/3/6-8) (7):
- vmacro02953
- vmacro06961
- vmacro08882
- vmacro09117
- vmacro14597
- vmacro21751
- vmacro22156

Lipid metabolism > fatty acid biosynthesis > fatty acid desaturation > trans-delta-3-hexadecenoic acid phosphatidylglycerol desaturase (FAD4) (2):
vmacro11734 vmacro11735

Lipid metabolism > fatty acid biosynthesis > fatty acid desaturation > delta-7/delta-9 fatty acid desaturase (FAD5/ADS) (1):
vmacro18995
